One subsystem of AGORA2 Clostridiales incertae sedis nov ERR2221277, a genome-scale metabolic model of Clostridiales incertae sedis nov ERR2221277, version 2.01: 9 reactions and 14 genes.

reaction | equation | compartment | EC | gene rule | PMID
aconitase (half-reaction A, Citrate hydro-lyase) | Citrate <=> cis-Aconitate + H2O | cytosol | 4.2.1.3 | Clostridiales_incertae_sedis_nov_ERR2221277.RAST.CDS.2456 | -
aconitase (half-reaction B, Isocitrate hydro-lyase) | cis-Aconitate + H2O <=> Isocitrate | cytosol | 4.2.1.3 | Clostridiales_incertae_sedis_nov_ERR2221277.RAST.CDS.2456 | -
fumarate reductase | Fumarate + Menaquinol 8 => Menaquinone 8 + Succinate | cytosol | 1.3.99.1 | - | -
fumarate reductase | 2-Demethylmenaquinol 8 + Fumarate => 2-Demethylmenaquinone 8 + Succinate | cytosol | 1.3.99.1 | - | -
fumarate reductase | Fumarate + Ubiquinol-8 => Ubiquinone-8 + Succinate | cytosol | 1.3.99.1 | - | -
Fumarase | Fumarate + H2O <=> L-malate | cytosol | 4.2.1.2 | Clostridiales_incertae_sedis_nov_ERR2221277.RAST.CDS.1294 | -
Oxaloacetate synthase, reversible | Citrate + CoA + H+ <=> Acetyl-CoA + H2O + Oxaloacetate | cytosol | 2.3.3.1, 2.3.3.3, 4.1.3.7 | Clostridiales_incertae_sedis_nov_ERR2221277.RAST.CDS.2458 | -
2-oxoglutarate synthase (rev) | CO2 + Reduced ferredoxin + Succinyl-CoA <=> 2-Oxoglutarate + CoA + Oxidized ferredoxin + H+ | cytosol | 1.2.7.3 | (Clostridiales_incertae_sedis_nov_ERR2221277.RAST.CDS.2209 or Clostridiales_incertae_sedis_nov_ERR2221277.RAST.CDS.3087 or Clostridiales_incertae_sedis_nov_ERR2221277.RAST.CDS.3094) or (Clostridiales_incertae_sedis_nov_ERR2221277.RAST.CDS.3088 or Clostridiales_incertae_sedis_nov_ERR2221277.RAST.CDS.3093 or Clostridiales_incertae_sedis_nov_ERR2221277.RAST.CDS.2208) or (Clostridiales_incertae_sedis_nov_ERR2221277.RAST.CDS.3092 or Clostridiales_incertae_sedis_nov_ERR2221277.RAST.CDS.3089 or Clostridiales_incertae_sedis_nov_ERR2221277.RAST.CDS.2207) | -
pyruvate carboxylase | ATP + Bicarbonate + Pyruvate => ADP + H+ + Oxaloacetate + phosphate | cytosol | 6.4.1.1 | Clostridiales_incertae_sedis_nov_ERR2221277.RAST.CDS.4069 or Clostridiales_incertae_sedis_nov_ERR2221277.RAST.CDS.4048 | -

Genes: Clostridiales_incertae_sedis_nov_ERR2221277.RAST.CDS.2456, Clostridiales_incertae_sedis_nov_ERR2221277.RAST.CDS.1294, Clostridiales_incertae_sedis_nov_ERR2221277.RAST.CDS.2458, Clostridiales_incertae_sedis_nov_ERR2221277.RAST.CDS.2209, Clostridiales_incertae_sedis_nov_ERR2221277.RAST.CDS.3087, Clostridiales_incertae_sedis_nov_ERR2221277.RAST.CDS.3094, Clostridiales_incertae_sedis_nov_ERR2221277.RAST.CDS.3088, Clostridiales_incertae_sedis_nov_ERR2221277.RAST.CDS.3093, Clostridiales_incertae_sedis_nov_ERR2221277.RAST.CDS.2208, Clostridiales_incertae_sedis_nov_ERR2221277.RAST.CDS.3092, Clostridiales_incertae_sedis_nov_ERR2221277.RAST.CDS.3089, Clostridiales_incertae_sedis_nov_ERR2221277.RAST.CDS.2207, Clostridiales_incertae_sedis_nov_ERR2221277.RAST.CDS.4069, Clostridiales_incertae_sedis_nov_ERR2221277.RAST.CDS.4048

Subsystem: Citric acid cycle